Pathway: Glyoxylate and dicarboxylate metabolism - Brucella abortus 2308
KEGG pathway bmf00630
Organism: Brucella abortus 2308 (Prokaryotes > Bacteria > Alphaproteobacteria > Brucella)
The steps and any description are KEGG's general ones. This genome's genes are matched to them by orthology.
Class: Metabolism > Carbohydrate metabolism

Glyoxylate cycle (module M00012, complete in this genome)
Step 1: Acetyl-CoA + Oxaloacetate <=> Citrate. Citrate + CoA <=> Acetyl-CoA + H2O + Oxaloacetate (R00351, EC 2.3.3.1). Catalysed by citrate synthase: gltA (BAB1_1170).
Step 2: Citrate <=> cis-Aconitate. Citrate <=> cis-Aconitate + H2O (R01325, EC 4.2.1.3). Catalysed by aconitate hydratase: BAB1_0090.
Step 3: cis-Aconitate <=> Isocitrate. Isocitrate <=> cis-Aconitate + H2O (R01900, EC 4.2.1.3). Catalysed by aconitate hydratase: BAB1_0090.
Step 4: Isocitrate => Glyoxylate. Isocitrate <=> Succinate + Glyoxylate (R00479, EC 4.1.3.1). Catalysed by isocitrate/methylisocitrate lyase: BAB1_1631.
Step 5: Acetyl-CoA + Glyoxylate <=> (S)-Malate. (S)-Malate + CoA <=> Acetyl-CoA + H2O + Glyoxylate (R00472, EC 2.3.3.9). Catalysed by malate synthase: BAB1_1663.
Step 6: (S)-Malate <=> Oxaloacetate. (S)-Malate + NAD+ <=> Oxaloacetate + NADH + H+ (R00342, EC 1.1.1.37). Catalysed by malate dehydrogenase: mdh (BAB1_1927).

Propanoyl-CoA metabolism, propanoyl-CoA => succinyl-CoA (module M00741, complete in this genome)
Step 1: Propanoyl-CoA => (S)-Methylmalonyl-CoA. ATP + Propanoyl-CoA + HCO3- <=> ADP + Orthophosphate + (S)-Methylmalonyl-CoA (R01859, EC 6.4.1.3). Catalysed by propionyl-CoA carboxylase alpha subunit: BAB1_1211; propionyl-CoA carboxylase beta subunit: BAB1_1210.
Step 2: (S)-Methylmalonyl-CoA => (R)-Methylmalonyl-CoA. (R)-Methylmalonyl-CoA <=> (S)-Methylmalonyl-CoA (R02765, EC 5.1.99.1). Catalysed by methylmalonyl-CoA/ethylmalonyl-CoA epimerase: BAB1_0838.
Step 3: (R)-Methylmalonyl-CoA <=> Succinyl-CoA (R00833, EC 5.4.99.2). Catalysed by methylmalonyl-CoA mutase: bhbA (BAB1_1212).

Further reactions
  Acetyl-CoA => Acetoacetyl-CoA. 2 Acetyl-CoA <=> CoA + Acetoacetyl-CoA (R00238, EC 2.3.1.9). Catalysed by acetyl-CoA C-acetyltransferase: phbA-2 (BAB2_0790), phbA-1 (BAB1_1783), BAB2_0443.
  (2S)-Ethylmalonyl-CoA <=> (2R)-Ethylmalonyl-CoA (R09979, EC 5.1.99.1). Catalysed by methylmalonyl-CoA/ethylmalonyl-CoA epimerase: BAB1_0838.
  2-Phosphoglycolate => Glycolate. 2-Phosphoglycolate + H2O <=> Glycolate + Orthophosphate (R01334, EC 3.1.3.18). Catalysed by phosphoglycolate phosphatase: BAB1_0318, BAB1_1021, cbbZ (BAB1_1027).
  Glycolate + Oxygen <=> Glyoxylate + Hydrogen peroxide (R00475, EC 1.1.3.15). Catalysed by glycolate dehydrogenase FAD-linked subunit: BAB2_0174; glycolate dehydrogenase FAD-binding subunit: glcE (BAB2_0175); glycolate dehydrogenase iron-sulfur subunit: glcF (BAB2_0176).
  Hydrogen peroxide => Oxygen. 2 Hydrogen peroxide <=> Oxygen + 2 H2O (R00009, EC 1.11.1.6). Catalysed by catalase: BAB2_0848.
  Glycine => L-Serine. 5,10-Methylenetetrahydrofolate + Glycine + H2O <=> Tetrahydrofolate + L-Serine (R00945, EC 2.1.2.1). Catalysed by glycine hydroxymethyltransferase: glyA (BAB1_0787).
  Hydroxypyruvate => D-Glycerate. D-Glycerate + NAD+ <=> Hydroxypyruvate + NADH + H+ (R01388, EC 1.1.1.26, 1.1.1.81). Catalysed by glyoxylate reductase: BAB1_2178; glyoxylate/hydroxypyruvate reductase: BAB1_0005.
  Hydroxypyruvate => D-Glycerate. D-Glycerate + NADP+ <=> Hydroxypyruvate + NADPH + H+ (R01392, EC 1.1.1.79, 1.1.1.81). Catalysed by glyoxylate/hydroxypyruvate reductase: BAB1_0005.
  Glycine => Ammonia. Glycine + Tetrahydrofolate + NAD+ <=> 5,10-Methylenetetrahydrofolate + Ammonia + CO2 + NADH + H+ (R01221, EC 1.4.1.27). Catalysed by glycine cleavage system P protein (glycine dehydrogenase): gcvP (BAB2_0515); dihydrolipoyl dehydrogenase: BAB1_1149, lpdA-2 (BAB1_1918), lpdA-3 (BAB2_0712); glycine cleavage system T protein (aminomethyltransferase): gcvT (BAB2_0513); glycine cleavage system H protein: gcvH (BAB2_0514).
  Glycolate <=> Glyoxylate. Glycolate + NADP+ <=> Glyoxylate + NADPH + H+ (R00465, EC 1.1.1.79). Catalysed by glyoxylate/hydroxypyruvate reductase: BAB1_0005.
  Glycolate => Glyoxylate. Glycolate + Acceptor <=> Glyoxylate + Reduced acceptor (R00476, EC 1.1.99.14). Catalysed by glycolate dehydrogenase FAD-linked subunit: BAB2_0174; glycolate dehydrogenase FAD-binding subunit: glcE; glycolate dehydrogenase iron-sulfur subunit: glcF.
  Glycolate <=> Glyoxylate. Glycolate + NAD+ <=> Glyoxylate + NADH + H+ (R00717, EC 1.1.1.26). Catalysed by glyoxylate reductase: BAB1_2178.
  L-Glutamate => L-Glutamine. ATP + L-Glutamate + Ammonia <=> ADP + Orthophosphate + L-Glutamine (R00253, EC 6.3.1.2). Catalysed by glutamine synthetase: BAB2_0471, BAB2_0507, glnA (BAB1_1023).
  D-Glycerate => 2-Phospho-D-glycerate. D-Glycerate + ATP <=> 2-Phospho-D-glycerate + ADP (R08572, EC 2.7.1.165). Catalysed by glycerate 2-kinase: BAB1_0384.
  Acetate => Acetyl-CoA. ATP + Acetate + CoA <=> AMP + Diphosphate + Acetyl-CoA (R00235, EC 6.2.1.1). Catalysed by acetyl-CoA synthetase: BAB1_1819.
  4-Hydroxy-2-oxoglutarate <=> Pyruvate + Glyoxylate (R00470, EC 4.1.3.42). Catalysed by 2-dehydro-3-deoxyphosphogluconate aldolase / (4S)-4-hydroxy-2-oxoglutarate aldolase: BAB2_0083.
  N-Formylderivatives => Formate. N-Formyl-L-glutamate + H2O <=> Formate + L-Glutamate (R00525, EC 3.5.1.68). Catalysed by N-formylglutamate deformylase: BAB2_0304.
  N-Formylderivatives => Formate. 10-Formyltetrahydrofolate + H2O <=> Formate + Tetrahydrofolate (R00944, EC 3.5.1.10). Catalysed by formyltetrahydrofolate deformylase: purU (BAB2_0326).

Compounds on the reference map, across all species
Oxygen; CO2; Ammonia; Pyruvate; Acetyl-CoA; L-Glutamate; 2-Oxoglutarate; Hydrogen peroxide; Acetate; Oxaloacetate; Glycine; Succinate; Glyoxylate; Formate; L-Glutamine; L-Serine; Succinyl-CoA; Propanoyl-CoA; Glycerone phosphate; Butanoyl-CoA; (S)-Malate; Citrate; Glycolate; Hydroxypyruvate; 3-Phospho-D-glycerate; Oxalate; D-Glycerate; Glycolaldehyde; Isocitrate; Oxalyl-CoA; Acetoacetyl-CoA; cis-Aconitate; meso-Tartaric acid; 2-Phospho-D-glycerate; (S)-Methylmalonyl-CoA; Formyl-CoA; Crotonoyl-CoA; Pentanoyl-CoA; (R,R)-Tartaric acid; Dihydroxyfumarate; 2-Phosphoglycolate; 4-Hydroxy-2-oxoglutarate; 2-Hydroxy-3-oxopropanoate; D-Ribulose 1,5-bisphosphate; (R)-Methylmalonyl-CoA; Ethylene glycol; Mesaconate; 3-Ethylmalate; 3-Oxalomalate; 3-Propylmalate; Formyl phosphate; 2-Hydroxy-3-oxoadipate; 2-Hydroxy-3-oxosuccinate; trans-2,3-Epoxysuccinate; (R)-3-Hydroxybutanoyl-CoA; L-threo-3-Methylaspartate; L-Malyl-CoA; L-erythro-3-Methylmalyl-CoA; 2-Methylfumaryl-CoA; N-Formylderivatives; (2S)-Ethylmalonyl-CoA; (2S)-Methylsuccinyl-CoA; (2R)-Ethylmalonyl-CoA; D-Ribulose 1-phosphate

Modules complete in this genome
  Glyoxylate cycle (M00012)
  Propanoyl-CoA metabolism, propanoyl-CoA => succinyl-CoA (M00741)
  Glycine cleavage system (M00621)

Related pathways
  Glycolysis / Gluconeogenesis; Citrate cycle (TCA cycle); Pentose phosphate pathway; Ascorbate and aldarate metabolism; Fatty acid degradation; Purine metabolism; Alanine, aspartate and glutamate metabolism; Glycine, serine and threonine metabolism; Pyruvate metabolism; Carbon fixation by Calvin cycle; Vitamin B6 metabolism; Nitrogen metabolism
